# Polyamine metabolism > putrescine biosynthesis

Organism: Chlamydomonas reinhardtii
Source: MapMan bin assignment (PLAZA 5.0)

Polyamine metabolism > putrescine biosynthesis > plastidial/nuclear pathway (4):
CHLRE_01g035300v5, CHLRE_01g053300v5, CHLRE_01g009350v5, CHLRE_12g535750v5

Polyamine metabolism > putrescine biosynthesis > cytosolic pathway (2):
CHLRE_03g159500v5 CHLRE_16g683371v5

Identifier: 8.1
Parent bin: Polyamine metabolism
Child terms with annotated genes: Polyamine metabolism > putrescine biosynthesis > plastidial/nuclear pathway (4); Polyamine metabolism > putrescine biosynthesis > cytosolic pathway (2)
